A KEGG organism pathway
Organism: Bacillus aquiflavi (Prokaryotes > Bacteria > Bacilli > Bacillus)
Projected from a reference pathway through KEGG orthologs, so not all of it need apply to this organism.
Only part of this genome's gene assignments is listed here.

## Reactions
3-Hydroxy-3-(4-methylpent-3-en-1-yl)glutaryl-CoA => 7-Methyl-3-oxo-6-octenoyl-CoA. 3-Hydroxy-3-(4-methylpent-3-en-1-yl)glutaryl-CoA <=> 7-Methyl-3-oxo-6-octenoyl-CoA + Acetate (R08090, EC 4.1.3.4). Catalysed by hydroxymethylglutaryl-CoA lyase: K6959_10410.
7-Methyl-3-oxo-6-octenoyl-CoA => 5-Methylhex-4-enoyl-CoA. 7-Methyl-3-oxo-6-octenoyl-CoA + CoA <=> 5-Methylhex-4-enoyl-CoA + Acetyl-CoA (R08091, EC 2.3.1.16). Catalysed by acetyl-CoA acyltransferase: K6959_14155.
3-Hydroxy-5-methylhex-4-enoyl-CoA => 5-Methyl-3-oxo-4-hexenoyl-CoA. 3-Hydroxy-5-methylhex-4-enoyl-CoA + NAD+ <=> 5-Methyl-3-oxo-4-hexenoyl-CoA + NADH + H+ (R08094, EC 1.1.1.35). Catalysed by 3-hydroxyacyl-CoA dehydrogenase: K6959_17675.
5-Methyl-3-oxo-4-hexenoyl-CoA => 3-Methylcrotonyl-CoA. 5-Methyl-3-oxo-4-hexenoyl-CoA + CoA <=> 3-Methylcrotonyl-CoA + Acetyl-CoA (R08095, EC 2.3.1.16). Catalysed by acetyl-CoA acyltransferase: K6959_14155.

This pathway is Pinene, camphor and geraniol degradation - Bacillus aquiflavi.
KEGG pathway baqu00907
Class: Metabolism > Metabolism of terpenoids and polyketides
